Organism: Olsenella porci. Proteins placed by automatic annotation (unreviewed entries).

Sub-pathway: ppGpp from GTP
Step 1 of 2: GTP diphosphokinase (EC 2.7.6.5). Genes: FYJ68_03685 (A0A6N7XQI4)
  GTP + ATP = guanosine 3'-diphosphate 5'-triphosphate + AMP [RHEA:22088]

Pathway: ppGpp biosynthesis (purine metabolism) in Olsenella porci.
